Phospholipid metabolism in Durio zibethinus

Class: Lipid metabolism. Proteins placed by automatic annotation (unreviewed entries).

Other members. Genes: LOC111304653 (A0A6P5ZWI2), LOC111313816 (A0A6P6AZL6)
